Bacterial chemotaxis - Desulfurella acetivorans
KEGG pathway dav02030
Organism: Desulfurella acetivorans (Prokaryotes > Bacteria > Campylobacterota > Desulfurella)
Derived from the reference map by orthology, which does not show that the pathway is active here.
Class: Cellular Processes > Cell motility

Chemotaxis is the process by which cells sense chemical gradients in their environment and then move towards more favorable conditions. In chemotaxis, events at the receptors control autophosphorylation of the CheA histidine kinase, and the phosphohistidine is the substrate for the response regulator CheY, which catalyzes the transfer of the phosphoryl group to a conserved aspartate. The resulting CheY-P can interact with the switch mechanism in the motor. This interaction causes a change in behavior, such as in direction or speed of rotation of flagella.

Interactions and regulation (reference wiring, genes placed by orthology)
  Key: -> activation, -| inhibition, => induced expression, =| repressed expression, --- binding, -+- dissociation, ..> indirect effect, -/- lost interaction, ... state change.
  DESACE_06920 [cheA] -> DESACE_06885 [cheY]; DESACE_00445 [cheB]; DESACE_06900 [cheV] (phosphorylation)
  DESACE_00445 [cheB] -> DESACE_00575 [mcp] group (DESACE_00575 [mcp], DESACE_00765 [mcp], DESACE_01720 [mcp], DESACE_06925 [mcp], DESACE_02650 [mcp], DESACE_04455 [mcp], DESACE_04700 [mcp], DESACE_04705 [mcp]) (demethylation, inhibition)
  DESACE_00575 [mcp] group -> the complex of DESACE_06905 [cheW] + DESACE_06920 [cheA]
  DESACE_06885 [cheY] ..> the complex of DESACE_00435 [fliN]/DESACE_09080 [fliN] + DESACE_00440 [fliM] + DESACE_07455 [fliG]
  the complex of DESACE_00435 [fliN]/DESACE_09080 [fliN] + DESACE_00440 [fliM] + DESACE_07455 [fliG] ..> the complex of DESACE_08760 [motA] + DESACE_08755 [motB]
  DESACE_04935 [cheR] -> DESACE_00575 [mcp] group (methylation, inhibition)
  DESACE_06895 [cheX] -| DESACE_06885 [cheY] (dephosphorylation)
  DESACE_00435 [fliN]/DESACE_09080 [fliN] -| DESACE_06885 [cheY] (dephosphorylation)

Genes
  DESACE_00575: hypothetical protein [K03406]
  DESACE_00765: hypothetical protein [K03406]
  DESACE_01720: chemotaxis protein [K03406]
  DESACE_06925: hypothetical protein [K03406]
  DESACE_02650: hypothetical protein [K03406]
  DESACE_04455: methyl-accepting chemotaxis protein [K03406]
  DESACE_04700: hypothetical protein [K03406]
  DESACE_04705: hypothetical protein [K03406]
  DESACE_06920: chemotaxis protein A [K03407; EC 2.7.13.3]
  DESACE_06905: chemotaxis protein CheW [K03408]
  DESACE_06885: chemotaxis protein CheY [K03413]
  DESACE_06895: chemotaxis protein X [K03409]
  DESACE_00445: chemotaxis protein CheY [K03412; EC 3.1.1.61, 3.5.1.44]
  DESACE_06900: chemotaxis protein CheY [K03415]
  DESACE_04935: chemotaxis protein [K00575; EC 2.1.1.80]
  DESACE_07455: flagellar motor switch protein FliG [K02410]
  DESACE_00440: flagellar motor switch protein FliM [K02416]
  DESACE_00435: hypothetical protein [K02417]
  DESACE_09080: flagellar motor switch protein FliN [K02417]
  DESACE_08760: hypothetical protein [K02556]
  DESACE_08755: hypothetical protein [K02557]
